Starch biosynthesis

Organism: Setaria viridis
Source: Plant Reactome R-SVI-1119477; GO: starch biosynthetic process (GO:0019252)

Inferred computationally, by protein orthology, from the curated rice pathway; names of forms and residue numbers follow that pathway's proteins.

Parent pathway: Carbohydrate metabolism; Root gravitropism; Regulatory network of nutrient accumulation

Steps, following the curated links (steps without a link are placed after those that make their inputs):

Reaction 1: Glucose-6-phosphate isomerase
Inputs: Fru(6)P
Outputs: G6P
Takes place in: cytosol
Where:
  Fru(6)P = beta-D-fructofuranose 6-phosphate(2-)
  G6P = alpha-D-glucose 6-phosphate(2-)

Reaction 2: Glucose-6-phosphate/phosphate transport
Inputs: G6P [cytosol]
Outputs: G6P [amyloplast]
Catalysed by: OsGPT [amyloplast], glucose-6-phosphate transmembrane transporter activity
Where:
  OsGPT = any of LOC117860571, LOC117844534

Reaction 3: Phosphoglucomutase
Inputs: G6P
Outputs: G1P
Takes place in: cytosol
Catalysed by: phosphoglucomutase, phosphoglucomutase activity (EC 5.4.2.2)
Where:
  G1P = alpha-D-glucose 1-phosphate(2-)
  phosphoglucomutase = any of LOC117838068, LOC117838479
Follows, from another pathway: UTP--glucose-1-phosphate uridylyltransferase (in Galactose degradation II)
Next: step 4, step 6
Leads on, in another pathway, to: UTP--glucose-1-phosphate uridylyltransferase (in Galactose degradation II); alpha-D-glucose 6-phosphate <=> fructose-6-phosphate [cytosol] (in Cytosolic glycolysis); UTP--glucose-1-phosphate uridylyltransferase (in Sucrose biosynthesis)

Reaction 4: ADP-glucose pyrophosphorylase (AGPase)
Inputs: G1P + H+ + ATP
Outputs: ADP-D-glucose + PPi
Takes place in: cytosol
Catalysed by: AGPase-cytosolic, glucose-1-phosphate adenylyltransferase activity (EC 2.7.7.27)
Where:
  ADP-D-glucose = ADP alpha-D-glucoside
  AGPase-cytosolic = complex of 2 LOC117858285, 2 LOC117860441

Reaction 5: Transport of ADP-glucose
Inputs: ADP-D-glucose [cytosol]
Outputs: ADP-alpha-D-glucose [amyloplast]
Where:
  ADP-alpha-D-glucose = ADP alpha-D-glucoside

Reaction 6: Glucose-1-phosphate adenylyltransferase (amyloplast)
Inputs: G1P + ATP + H+
Outputs: PPi + ADP-alpha-D-glucose
Takes place in: amyloplast
Catalysed by: AGPase-amyloplast-located, glucose-1-phosphate adenylyltransferase activity (EC 2.7.7.27)
Where:
  AGPase-amyloplast-located = complex of 2 LOC117845381, 2 AGPL
  AGPL = any of LOC117838388, LOC117849939, LOC117845430

Reaction 7: Starch synthase (amyloplast)
Inputs: ADP-alpha-D-glucose + (1,4-alpha-glycosyl)n
Outputs: (1,4-alpha-glycosyl)n + ADP + H+
Takes place in: amyloplast
Catalysed by: soluble Starch Synthase (SSs), alpha-1,4-glucan glucosyltransferase (ADP-glucose donor) activity (EC 2.4.1.21)
Where:
  (1,4-alpha-glycosyl)n = (1->4)-alpha-D-glucan
  soluble Starch Synthase (SSs) = any of LOC117863422, LOC117838981, LOC117848402, LOC117852547, Homologues of soluble Starch Synthase (SSIIIA/SSIII-2), soluble Starch Synthase (SSII-3/SSIIa) (LOC117851816), soluble Starch Synthase (SSII-2/SSIIb) (LOC117837881)
  Homologues of soluble Starch Synthase (SSIIIA/SSIII-2) = any of soluble Starch Synthase (SSIIIA/SSIII-2) (LOC117859765), soluble Starch Synthase (SSIIIA/SSIII-2) (SEVIR_6G034800v2)
Next: step 8

Reaction 8: Amylopectin formation is catalyzed by the starch branching enzyme (SBE), starch de-branching (DBE) enzymes/Isoamylase (ISA), and pullulanase.
Inputs: (1,4-alpha-glycosyl)n
Outputs: amylopectin
Takes place in: amyloplast
Catalysed by: SBE and DBE enzymes, 1,4-alpha-glucan branching enzyme activity (EC 2.4.1.18)
Where:
  SBE and DBE enzymes = any of LOC117862160, LOC117852202, SBE1 (LOC117854082), ISA1 (LOC117861210), ISA2 (LOC117849859), LOC117864094

Reaction 9: Amylose biosynthesis by Granule-Bound Starch Synthase (GBSS)
Inputs: ADP-alpha-D-glucose + (1,4-alpha-glycosyl)n
Outputs: amylose + ADP + H+
Takes place in: amyloplast
Catalysed by: granule-bound Starch Synthase (GBSS), alpha-1,4-glucan glucosyltransferase (ADP-glucose donor) activity (EC 2.4.1.21)
Where:
  granule-bound Starch Synthase (GBSS) = any of granule-bound starch synthase 1 (GBSSI, or Waxy) (LOC117853299), LOC117844562

Reaction 10: Phosphoglucomutase (plastid stroma)
Inputs: G6P
Outputs: G1P
Takes place in: amyloplast
Catalysed by: LOC117844869, phosphoglucomutase activity (EC 5.4.2.2)
Follows, from another pathway: UTP--glucose-1-phosphate uridylyltransferase (in Galactose degradation II)

Reaction 11: Transport of ADP from amyloplast to cytosol
Inputs: ADP [amyloplast]
Outputs: ADP [cytosol]
Catalysed by: LOC117842444 [amyloplast], purine nucleotide-sugar transmembrane transporter activity

Members (28): LOC117837881, LOC117838068, LOC117838388, LOC117838479, LOC117838981, LOC117842444, LOC117844534, LOC117844562, LOC117844869, LOC117845381, LOC117845430, LOC117848402, LOC117849859, LOC117849939, LOC117851816, LOC117852202, LOC117852547, LOC117853299, LOC117854082, LOC117858285, LOC117859765, LOC117860441, LOC117860571, LOC117861210, LOC117862160, LOC117863422, LOC117864094, SEVIR_6G034800v2